Organism: Pseudomonas paraeruginosa. Proteins placed by automatic annotation (unreviewed entries).

Sub-pathway: L-tryptophan from chorismate
Step 1 of 5: anthranilate synthase (EC 4.1.3.27). Genes: trpE (CSB93_1911, A0A2R3IVA7)
  chorismate + L-glutamine = anthranilate + pyruvate + L-glutamate + H(+) [RHEA:21732]
Step 2 of 5: anthranilate phosphoribosyltransferase (EC 2.4.2.18). Genes: trpD (CSB93_1938, A0A2R3IY32)
  N-(5-phospho-beta-D-ribosyl)anthranilate + diphosphate = 5-phospho-alpha-D-ribose 1-diphosphate + anthranilate [RHEA:11768]
Step 3 of 5: phosphoribosylanthranilate isomerase (EC 5.3.1.24). Genes: trpF (CSB93_3260, A0A2R3J3N4)
  N-(5-phospho-beta-D-ribosyl)anthranilate = 1-(2-carboxyphenylamino)-1-deoxy-D-ribulose 5-phosphate [RHEA:21540]
Step 4 of 5: indole-3-glycerol-phosphate synthase (EC 4.1.1.48). Genes: trpC (CSB93_1939, A0A2R3J352)
  1-(2-carboxyphenylamino)-1-deoxy-D-ribulose 5-phosphate + H(+) = (1S,2R)-1-C-(indol-3-yl)glycerol 3-phosphate + CO2 + H2O [RHEA:23476]
Step 5 of 5: tryptophan synthase (EC 4.2.1.20). Genes: trpA (CSB93_1268, A0A2R3IRD6), trpB (CSB93_1269, A0A2R3IT88)
  (1S,2R)-1-C-(indol-3-yl)glycerol 3-phosphate + L-serine = D-glyceraldehyde 3-phosphate + L-tryptophan + H2O [RHEA:10532]

Pathway: L-tryptophan biosynthesis (amino-acid biosynthesis) in Pseudomonas paraeruginosa.
